Methylglyoxal Metabolism in Nonlabens ulvanivorans PLR
Subsystem of EMBL GEMs Nonlabens ulvanivorans PLR, a genome-scale metabolic model of Nonlabens ulvanivorans PLR. It holds 4 reactions and 3 genes.
The model file names no subsystems; reactions are grouped by the subsystem or pathway that their identifiers have in BiGG, VMH, KEGG or MetaCyc, so a group may be only a fragment of its pathway.

- H2O + (R)-S-Lactoylglutathione -> Reduced glutathione + H+ + D-Lactate in the cytosol. Hydroxyacylglutathione hydrolase (EC 3.1.2.6), encoded by WP_036579501.1 or WP_036580142.1.
- H+ + D-Lactaldehyde + Nicotinamide adenine dinucleotide - reduced <-> (R)-Propane-1,2-diol + Nicotinamide adenine dinucleotide in the cytosol. Lacaldehyde reductase (R-propane-1,2-diol forming) (EC 1.1.1.77), no gene assigned.
- Dihydroxyacetone phosphate -> Methylglyoxal + Phosphate in the cytosol. Methylglyoxal synthase (EC 4.2.3.3), spontaneous (no gene).
- H+ + Methylglyoxal + Nicotinamide adenine dinucleotide phosphate - reduced -> Acetol + Nicotinamide adenine dinucleotide phosphate in the cytosol. Aldose reductase (methylglyoxal) (EC 1.1.1.-), encoded by WP_036579115.1.